Calvin-Benson-Bassham cycle in Saccharina latissima
Subsystem of 16bestgem Saccharina latissima FEMALE, a genome-scale metabolic model of Saccharina latissima. It holds 12 reactions and 48 genes.

1. 1,6-Diphosphofructose aldolase
   β-D-fructofuranose 1,6-bisphosphate ⇌ D-glyceraldehyde 3-phosphate + glycerone phosphate  (cytosol)
   Genes: (S_latissima_F_contig845_16328_1) or (S_latissima_F_contig1303_2305_1 and S_latissima_F_contig1303_2304_1) or (S_latissima_F_contig1931_5635_1) or (S_latissima_F_contig233_7257_1) or (S_latissima_F_contig1816_5121_1) or (S_latissima_F_contig849_16365_1) or (S_latissima_F_contig1022_201_1) or (S_latissima_F_contig1314_2396_1) or (S_latissima_F_contig504_12655_1) or (S_latissima_F_contig1303_2304_1) or (S_latissima_F_contig1303_2305_1) or (S_latissima_F_contig504_12655_1 and S_latissima_F_contig1022_201_1) or (S_latissima_F_contig826_16117_1) or (S_latissima_F_contig1303_2306_1)

2. Sedoheptulose 1,7-bisphosphate D-glyceraldehyde-3-phosphate-lyase
   D-sedoheptulose 1,7-bisphosphate ⇌ glycerone phosphate + D-erythrose 4-phosphate  (cytosol)
   Genes: (S_latissima_F_contig1314_2396_1) or (S_latissima_F_contig849_16365_1) or (S_latissima_F_contig1816_5121_1) or (S_latissima_F_contig1931_5635_1) or (S_latissima_F_contig845_16328_1) or (S_latissima_F_contig233_7257_1) or (S_latissima_F_contig1022_201_1) or (S_latissima_F_contig1303_2305_1) or (S_latissima_F_contig504_12655_1) or (S_latissima_F_contig1303_2305_1 and S_latissima_F_contig1303_2304_1) or (S_latissima_F_contig504_12655_1 and S_latissima_F_contig1022_201_1) or (S_latissima_F_contig826_16117_1) or (S_latissima_F_contig1303_2304_1) or (S_latissima_F_contig1303_2306_1)

3. D-Glyceraldehyde-3-phosphate ketol-isomerase
   D-glyceraldehyde 3-phosphate ⇌ glycerone phosphate  (cytosol)
   Genes: (S_latissima_F_contig621_14029_1) or (S_latissima_F_contig108_662_1) or (S_latissima_F_contig1225_1744_1) or (S_latissima_F_contig1269_2040_1 and S_latissima_F_contig1225_1744_1) or (S_latissima_F_contig188_5360_1) or (S_latissima_F_contig1269_2040_1)

4. D-Fructose 6-phosphate:D-glyceraldehyde-3-phosphate glycolaldehyde transferase
   D-erythrose 4-phosphate + D-xylulose 5-phosphate ⇌ β-D-fructofuranose 6-phosphate + D-glyceraldehyde 3-phosphate  (cytosol)
   Genes: (S_latissima_F_contig281_8764_1) or (S_latissima_F_contig281_8748_1) or (S_latissima_F_contig309_9463_1) or (S_latissima_F_contig281_8764_1 and S_latissima_F_contig281_8765_1) or (S_latissima_F_contig598_13751_1)

5. Sedoheptulose-7-phosphate:D-glyceraldehyde-3-phosphate
   D-sedoheptulose 7-phosphate + D-glyceraldehyde 3-phosphate ⇌ D-ribose 5-phosphate + D-xylulose 5-phosphate  (cytosol)
   Genes: (S_latissima_F_contig281_8748_1) or (S_latissima_F_contig281_8764_1) or (S_latissima_F_contig309_9463_1) or (S_latissima_F_contig281_8764_1 and S_latissima_F_contig281_8765_1) or (S_latissima_F_contig598_13751_1)

6. D-Ribose-5-phosphate ketol-isomerase
   D-ribose 5-phosphate ⇌ D-ribulose 5-phosphate  (cytosol)
   Genes: (S_latissima_F_contig268_8345_1) or (S_latissima_F_contig850_16392_1) or (S_latissima_F_contig440_11779_1) or (S_latissima_F_contig800_15894_1) or (S_latissima_F_contig268_8345_1 and S_latissima_F_contig800_15894_1)

7. ATP:D-ribulose-5-phosphate 1-phosphotransferase
   D-ribulose 5-phosphate + ATP ⇌ H+ + D-ribulose-1,5-bisphosphate + ADP  (cytosol)
   Genes: S_latissima_F_contig331_9960_1

8. D-Ribulose 1,5-bisphosphate carboxy-lyase (dimerizing)
   D-ribulose-1,5-bisphosphate + CO2 + H2O → 2 3-phospho-D-glycerate + 2 H+  (cytosol)
   Genes: (S_latissima_F_contig96_17343_1) or (S_latissima_F_contig74_15254_1) or (S_latissima_F_contig2069_6240_1)

9. ATP:3-phospho-D-glycerate 1-phosphotransferase
   3-phospho-D-glycerate + ATP ⇌ 3-phospho-D-glyceroyl phosphate + ADP  (cytosol)
   Genes: (S_latissima_F_contig1531_3731_1) or (S_latissima_F_contig191_5523_1) or (S_latissima_F_contig71_14946_1) or (S_latissima_F_contig1091_740_1) or (S_latissima_F_contig609_13915_1) or (S_latissima_F_contig188_5360_1) or (S_latissima_F_contig114_1157_1) or (S_latissima_F_contig1533_3742_1 and S_latissima_F_contig188_5360_1)

10. D-Ribulose-5-phosphate 3-epimerase
   D-ribulose 5-phosphate ⇌ D-xylulose 5-phosphate  (cytosol)
   Genes: (S_latissima_F_contig373_10663_1) or (S_latissima_F_contig331_9958_1) or (S_latissima_F_contig146_3345_1) or (S_latissima_F_contig331_9958_1 and S_latissima_F_contig373_10663_1)

11. D-fructose 1,6-diphosphatase
   β-D-fructofuranose 1,6-bisphosphate + H2O → β-D-fructofuranose 6-phosphate + phosphate  (cytosol)
   Genes: (S_latissima_F_contig1341_2537_1) or (S_latissima_F_contig356_10394_1) or (S_latissima_F_contig102_191_1) or (S_latissima_F_contig5_12533_1) or (S_latissima_F_contig31_9476_1) or (S_latissima_F_contig606_13884_1) or (S_latissima_F_contig713_14991_1) or (S_latissima_F_contig2210_6821_1) or (S_latissima_F_contig31_9476_1 and S_latissima_F_contig356_10394_1)

12. Sedoheptulose 1,7-bisphosphate 1-phosphohydrolase
   H2O + D-sedoheptulose 1,7-bisphosphate → D-sedoheptulose 7-phosphate + phosphate  (cytosol)
   Genes: (S_latissima_F_contig606_13884_1) or (S_latissima_F_contig713_14991_1) or (S_latissima_F_contig606_13884_1 and S_latissima_F_contig713_14991_1)

Genes: S_latissima_F_contig281_8748_1, S_latissima_F_contig281_8764_1, S_latissima_F_contig309_9463_1, S_latissima_F_contig281_8765_1, S_latissima_F_contig598_13751_1, S_latissima_F_contig845_16328_1, S_latissima_F_contig1303_2305_1, S_latissima_F_contig1303_2304_1, S_latissima_F_contig1931_5635_1, S_latissima_F_contig233_7257_1, S_latissima_F_contig1816_5121_1, S_latissima_F_contig849_16365_1, S_latissima_F_contig1022_201_1, S_latissima_F_contig1314_2396_1, S_latissima_F_contig504_12655_1, S_latissima_F_contig826_16117_1, S_latissima_F_contig1303_2306_1, S_latissima_F_contig1341_2537_1, S_latissima_F_contig356_10394_1, S_latissima_F_contig102_191_1, S_latissima_F_contig5_12533_1, S_latissima_F_contig31_9476_1, S_latissima_F_contig606_13884_1, S_latissima_F_contig713_14991_1, S_latissima_F_contig2210_6821_1, S_latissima_F_contig1531_3731_1, S_latissima_F_contig191_5523_1, S_latissima_F_contig71_14946_1, S_latissima_F_contig1091_740_1, S_latissima_F_contig609_13915_1, S_latissima_F_contig188_5360_1, S_latissima_F_contig114_1157_1, S_latissima_F_contig1533_3742_1, S_latissima_F_contig331_9960_1, S_latissima_F_contig268_8345_1, S_latissima_F_contig850_16392_1, S_latissima_F_contig440_11779_1, S_latissima_F_contig800_15894_1, S_latissima_F_contig96_17343_1, S_latissima_F_contig74_15254_1, S_latissima_F_contig2069_6240_1, S_latissima_F_contig373_10663_1, S_latissima_F_contig331_9958_1, S_latissima_F_contig146_3345_1, S_latissima_F_contig621_14029_1, S_latissima_F_contig108_662_1, S_latissima_F_contig1225_1744_1, S_latissima_F_contig1269_2040_1